A KEGG organism pathway
Organism: Parasalinivibrio latis (Prokaryotes > Bacteria > other Gammaproteobacteria > Parasalinivibrio)
The steps and any description are KEGG's general ones. This genome's genes are matched to them by orthology.
Only part of this genome's gene assignments is listed here.

Reaction sequence 1 (genes listed for only part of it)
Step 1: Pantothenate => D-4'-Phosphopantothenate. ATP + Pantothenate <=> ADP + D-4'-Phosphopantothenate (R03018, EC 2.7.1.33). Catalysed by type I pantothenate kinase: coaA (NF212_16335).
Step 2: D-4'-Phosphopantothenate => (R)-4'-Phosphopantothenoyl-L-cysteine. Reaction R04230 or R04231.
Step 3: (R)-4'-Phosphopantothenoyl-L-cysteine => Pantetheine 4'-phosphate. Reaction R03269.
Step 4: Pantetheine 4'-phosphate <=> Dephospho-CoA. ATP + Pantetheine 4'-phosphate <=> Diphosphate + Dephospho-CoA (R03035, EC 2.7.7.3). Catalysed by pantetheine-phosphate adenylyltransferase: coaD (NF212_15880).
Step 5: Dephospho-CoA => CoA. ATP + Dephospho-CoA <=> ADP + CoA (R00130, EC 2.7.1.24). Catalysed by dephospho-CoA kinase: coaE (NF212_02110).

Further reactions
* 3-Methyl-2-oxobutanoic acid => 2-Dehydropantoate. 5,10-Methylenetetrahydrofolate + 3-Methyl-2-oxobutanoic acid + H2O <=> Tetrahydrofolate + 2-Dehydropantoate (R01226, EC 2.1.2.11). Catalysed by 3-methyl-2-oxobutanoate hydroxymethyltransferase: panB (NF212_02280).
* L-Aspartate => beta-Alanine. L-Aspartate <=> beta-Alanine + CO2 (R00489, EC 4.1.1.11). Catalysed by aspartate 1-decarboxylase: panP (NF212_07820).
* (R)-Pantoate + beta-Alanine => Pantothenate. ATP + (R)-Pantoate + beta-Alanine <=> AMP + Diphosphate + Pantothenate (R02473, EC 6.3.2.1). Catalysed by pantoate--beta-alanine ligase: panC (NF212_02275).
* Pantetheine 4'-phosphate <=> Dephospho-CoA. Dephospho-CoA + H2O <=> Pantetheine 4'-phosphate + AMP (R03036, EC 3.6.1.9). Catalysed by nucleoside triphosphate diphosphatase: mazG (NF212_02870).
* CoA + Apo-[acyl-carrier protein] => Acyl-carrier protein + Adenosine 3',5'-bisphosphate. CoA + Apo-[acyl-carrier protein] <=> Adenosine 3',5'-bisphosphate + Acyl-carrier protein (R01625, EC 2.7.8.7). Catalysed by holo-[acyl-carrier protein] synthase: acpS (NF212_02735).
* Pyruvate => (S)-2-Acetolactate. (S)-2-Acetolactate + CO2 <=> 2 Pyruvate (R00226, EC 2.2.1.6). Catalysed by acetolactate synthase I/III small subunit: ilvN (NF212_15130); acetolactate synthase II small subunit: ilvM (NF212_17035).
* (S)-2-Acetolactate => (R)-2,3-Dihydroxy-3-methylbutanoate. (R)-2,3-Dihydroxy-3-methylbutanoate + NADP+ <=> (S)-2-Acetolactate + NADPH + H+ (R04439, EC 1.1.1.86). Catalysed by ketol-acid reductoisomerase: ilvC (NF212_00130).
* (R)-2,3-Dihydroxy-3-methylbutanoate => 3-Methyl-2-oxobutanoic acid. (R)-2,3-Dihydroxy-3-methylbutanoate <=> 3-Methyl-2-oxobutanoic acid + H2O (R04441, EC 4.2.1.9). Catalysed by dihydroxy-acid dehydratase: ilvD (NF212_17045).
* Pantetheine => Pantetheine 4'-phosphate. ATP + Pantetheine <=> ADP + Pantetheine 4'-phosphate (R02971, EC 2.7.1.33). Catalysed by type I pantothenate kinase: coaA.
* N-((R)-Pantothenoyl)-L-cysteine => (R)-4'-Phosphopantothenoyl-L-cysteine. ATP + N-((R)-Pantothenoyl)-L-cysteine <=> ADP + (R)-4'-Phosphopantothenoyl-L-cysteine (R04391, EC 2.7.1.33). Catalysed by type I pantothenate kinase: coaA.

The pathway described above: Pantothenate and CoA biosynthesis - Parasalinivibrio latis
KEGG pathway plas00770
Class: Metabolism > Metabolism of cofactors and vitamins

Modules complete in this genome
* Valine/isoleucine biosynthesis, pyruvate => valine / 2-oxobutanoate => isoleucine (M00019)
* Coenzyme A biosynthesis, pantothenate => CoA (M00120)
